Prephenate biosynthesis in Pseudobacillus wudalianchiensis

Class: Metabolic intermediate biosynthesis. Proteins placed by automatic annotation (unreviewed entries).

Sub-pathway: prephenate from chorismate
Step 1 of 1: chorismate mutase (EC 5.4.99.5). Genes: A8F95_03435 (A0A1B9BA88)
  chorismate = prephenate [RHEA:13897]
